Organism: Methanobacterium formicicum DSM 3637. Proteins placed by automatic annotation (unreviewed entries).

Sub-pathway: 5-aminolevulinate from L-glutamyl-tRNA(Glu)
Step 1 of 2: glutamyl-tRNA reductase (EC 1.2.1.70). Genes: hemA (A994_04160, K2R0Q0)
  (S)-4-amino-5-oxopentanoate + tRNA(Glu) + NADP(+) = L-glutamyl-tRNA(Glu) + NADPH + H(+) [RHEA:12344]
Step 2 of 2: glutamate-1-semialdehyde 2,1-aminomutase (EC 5.4.3.8). Genes: hemL (A994_08021, K2QZE4)
  (S)-4-amino-5-oxopentanoate = 5-aminolevulinate [RHEA:14265]

Sub-pathway: coproporphyrinogen-III from 5-aminolevulinate
Step 1 of 4: porphobilinogen synthase (EC 4.2.1.24). Genes: A994_10339 (K2R9K2)
  2 5-aminolevulinate = porphobilinogen + 2 H2O + H(+) [RHEA:24064]

Pathway: protoporphyrin-IX biosynthesis (porphyrin-containing compound metabolism) in Methanobacterium formicicum DSM 3637.
